Organism: Halothece sp. PCC 7418, genome GCF_000317635.1 (Cyanobacteriota); 10 of 10 orthologous groups of one pathway present.

- PyrB, Asparta (COG0540; Hte carbamoyltransferase, catalytic subunit): PCC7418_RS16725 (WP_216086763.1, 326 aa)
- PyrC, Dihydroorotase (COG0418; EC 3.5.2.3): PCC7418_RS12610 (WP_041596259.1, 342 aa)
  (S)-dihydroorotate + H2O = N-carbamoyl-L-aspartate + H(+)
- AllB, Dihydroorotase (COG0044; EC 3.5.2.3): PCC7418_RS02785 (WP_015224659.1, 429 aa)
  (S)-dihydroorotate + H2O = N-carbamoyl-L-aspartate + H(+)
- PyrD, Dihydroorotate dehydrogenase (COG0167; EC 1.3.5.2): PCC7418_RS02850 (WP_015224671.1, 346 aa), PCC7418_RS14500 (WP_015226938.1, 381 aa)
  (S)-dihydroorotate + a quinone = orotate + a quinol
- PyrE, Orotate phosphoribosyltransferase (COG0461; EC 2.4.2.10): PCC7418_RS12780 (WP_015226607.1, 469 aa), PCC7418_RS18385 (WP_015227690.1, 195 aa)
  orotidine 5'-phosphate + diphosphate = orotate + 5-phospho-alpha-D-ribose 1-diphosphate
- PyrF, Orotidine-5'-phosphate decarboxylase (COG0284; EC 4.1.1.23): PCC7418_RS12780 (WP_015226607.1, 469 aa), PCC7418_RS15795 (WP_015227189.1, 232 aa)
  orotidine 5'-phosphate + H(+) = UMP + CO2
- Adk, Adenylate kinase (COG0563; EC 2.7.4.3): PCC7418_RS15575 (WP_015227145.1, 189 aa)
  AMP + ATP = 2 ADP
- PyrH, Uridylate kinase (COG0528; EC 2.7.4.22): PCC7418_RS04965 (WP_015225077.1, 237 aa)
  UMP + ATP = UDP + ADP
- Ndk, Nucleoside diphosphate kinase (COG0105; EC 2.7.4.6): PCC7418_RS13580 (WP_015226759.1, 149 aa)
  (1) a ribonucleoside 5'-diphosphate + ATP = a ribonucleoside 5'-triphosphate + ADP. (2) a 2'-deoxyribonucleoside 5'-diphosphate + ATP = a 2'-deoxyribonucleoside 5'-triphosphate + ADP
- PyrG, CTP synthase (UTP-ammonia lyase) (COG0504; EC 6.3.4.2): PCC7418_RS12910 (WP_015226631.1, 562 aa)
  UTP + L-glutamine + ATP + H2O = CTP + L-glutamate + ADP + phosphate + 2 H(+)

Pathway or system: Pyrimidine biosynthesis.
